Organism: Vibrio genomosp. F6 str. FF-238. Proteins placed by automatic annotation (unreviewed entries).

Sub-pathway: (S)-dihydroorotate from bicarbonate
Step 1 of 3: carbamoyl-phosphate synthase (glutamine-hydrolyzing) (EC 6.3.5.5); glutaminase (EC 3.5.1.2). Genes: carA (A130_01520, A0A1E5D7V9)
  hydrogencarbonate + L-glutamine + 2 ATP + H2O = carbamoyl phosphate + L-glutamate + 2 ADP + phosphate + 2 H(+) [RHEA:18633]
  L-glutamine + H2O = L-glutamate + NH4(+) [RHEA:15889]
Step 1 of 3: carbamoyl-phosphate synthase (glutamine-hydrolyzing) (EC 6.3.5.5); carbamoyl-phosphate synthase (ammonia) (EC 6.3.4.16). Genes: carB (A130_01515, A0A1E5D7X0)
  hydrogencarbonate + L-glutamine + 2 ATP + H2O = carbamoyl phosphate + L-glutamate + 2 ADP + phosphate + 2 H(+) [RHEA:18633]
  hydrogencarbonate + NH4(+) + 2 ATP = carbamoyl phosphate + 2 ADP + phosphate + 2 H(+) [RHEA:18029]
Step 2 of 3: aspartate carbamoyltransferase (EC 2.1.3.2). Genes: pyrB (A130_11690, A0A1E5D6X5)
  carbamoyl phosphate + L-aspartate = N-carbamoyl-L-aspartate + phosphate + H(+) [RHEA:20013]
Step 3 of 3: dihydroorotase (EC 3.5.2.3). Genes: pyrC (A130_17685, A0A1E5CWR7)
  (S)-dihydroorotate + H2O = N-carbamoyl-L-aspartate + H(+) [RHEA:24296]

Sub-pathway: orotate from (S)-dihydroorotate (quinone route)
Step 1 of 1: dihydroorotate dehydrogenase (quinone) (EC 1.3.5.2). Genes: pyrD (A130_02245, A0A1E5D731)
  (S)-dihydroorotate + a quinone = orotate + a quinol [RHEA:30187]

Sub-pathway: UMP from orotate
Step 1 of 2: orotate phosphoribosyltransferase (EC 2.4.2.10). Genes: pyrE (A130_04860, A0A1E5CZM0)
  orotidine 5'-phosphate + diphosphate = orotate + 5-phospho-alpha-D-ribose 1-diphosphate [RHEA:10380]
Step 2 of 2: orotidine-5'-phosphate decarboxylase (EC 4.1.1.23). Genes: pyrF (A130_10745, A0A1E5D8J5)
  orotidine 5'-phosphate + H(+) = UMP + CO2 [RHEA:11596]

Pathway: UMP biosynthesis via de novo pathway (pyrimidine metabolism) in Vibrio genomosp. F6 str. FF-238.
